A KEGG organism pathway
Organism: Shewanella benthica (Prokaryotes > Bacteria > other Gammaproteobacteria > Shewanella)
The steps and any description are KEGG's general ones. This genome's genes are matched to them by orthology.

[Reactions]
* Trinitrotoluene => 4-Hydroxylamino-2,6-dinitrotoluene. Trinitrotoluene + 2 NADPH + 2 H+ <=> 4-Hydroxylamino-2,6-dinitrotoluene + 2 NADP+ + H2O (R08014, EC 1.-.-.-). Catalysed by N-ethylmaleimide reductase: nemA (SHEWBE_3784).
* Trinitrotoluene => 4-Hydroxylamino-2,6-dinitrotoluene. Trinitrotoluene + 2 NADH + 2 H+ <=> 4-Hydroxylamino-2,6-dinitrotoluene + 2 NAD+ + H2O (R08017, EC 1.-.-.-). Catalysed by N-ethylmaleimide reductase: nemA.
* Trinitrotoluene => 2-Hydroxylamino-4,6-dinitrotoluene. Trinitrotoluene + 2 NADH + 2 H+ <=> 2-Hydroxylamino-4,6-dinitrotoluene + 2 NAD+ + H2O (R08042, EC 1.-.-.-). Catalysed by N-ethylmaleimide reductase: nemA.

Name of this pathway: Nitrotoluene degradation - Shewanella benthica
KEGG pathway sbk00633
Class: Metabolism > Xenobiotics biodegradation and metabolism
